sulfate activation for sulfonation

Organism: Solanum melongena
Source: EggplantCyc enzyme list, placed on PMN pathways by enzyme name (computationally predicted pathway/genome database)

Identifier: PWY-5340
Synonyms: sulfation pathway
Pathway class: Sulfur Compound Metabolism; Metabolite Activation
Evidence in the reference record: experimental

Summary (from the reference record of this pathway):
General Background The sulfonation of biological compounds (sulfoconjugation) is a fundamental metabolic process, in which a sulfate group is added to an oxygen moiety to form a sulfate ester bond. The sulfonation of biomolecules occurs widely and results in a dramatic change in the physicochemical property of the sulfonated compounds. Sulfonated macromolecules such as a glycosaminoglycan, heparin or a glucosinolate are involved in many important processes, such as cell adhesion, hemostasis, the viscoelastic properties of connective tissue, and plant defense mechanisms. The sulfonation of tyrosine residues has been established as a post-translational modification for many secretory and membrane proteins (see MONOMER-12487) and sulfated versions of lipids such as sphingolipids and galactoglycerolipids are found in the brain, peripheral nerves, and reproductive tissues of mammals. In addition, sulfoconjugation is important in the biotransformation of many low molecular weight compounds such as neurotransmitters and hormones, including catecholamines, iodothyronines, and steroids, and in the production of plant secondary metabolites, such as glucosinolates. Another role for sulfonation is the detoxification and removal of drugs and xenobiotics compounds [PMID 9668121]. About This Pathway In the course of sulfonation, inorganic sulfate must be activated prior to being transferred to an acceptor molecule [PMID 13851709]. In many organisms, including plants and mammals, 3'-phosphoadenylyl-sulfate (PAPS) is used as the universal sulfonate donor for all sulfotransferase reactions [PMID 13575436, 6107250]. The activation of inorganic sulfate to form PAPS is achieved by the concerted action of two enzymes. The first step is catalyzed by CPLX0-7428 (also known as ATP-sulfurylase) and involves the reaction of inorganic sulfate with ATP to form adenosine 5'-phosphosulfate (APS) and inorganic pyrophosphate (PPi). This enzyme has an unfavorable equilibrium (Keq ~ 10^-7 M) in the direction of APS formation, and it has been postulated that the reaction is driven by the hydrolysis of PPi by a ubiquitous inorganic pyrophosphatase [PMID 2821345]. In Escherichia coli K12 it was found that the enzymes couples the formation of APS to hydrolysis of GTP [PMID 8117661]. The second step is catalyzed by CPLX0-7428 and involves the reaction of APS with ATP to form PAPS and ADP. It should be mentioned that in plants most of the APS is used for biosynthesis of L-cysteine and L-methionine via the further reduction of APS to sulfide (see sulfate reduction II (assimilatory)). In mammals, however, all of the APS is converted to PAPS and used for sulfonation. In bacteria, fungi, yeast and plants the two enzymes are found as separate polypeptide chains. In mammals the enzymes are physically linked on a single bifunctional protein [PMID 8180221]. For an extensive list of sulfonation reactions using 3'-phosphoadenylyl-sulfate, please look at that compound's page.

Reaction steps:
1. H+ + sulfate + ATP => adenosine 5'-phosphosulfate + diphosphate (EC 2.7.7.4; SULFATE-ADENYLYLTRANS-RXN)
   enzyme: sulfate adenylyltransferase, encoded by SME2.5_25500.1_G00001.1, SME2.5_03071.1_G00002.1, SME2.5_03071.1_G00003.1, SME2.5_30172.1_G00001.1, SME2.5_05729.1_G00002.1
2. adenosine 5'-phosphosulfate + ATP => H+ + 3'-phosphoadenylyl-sulfate + ADP (EC 2.7.1.25; ADENYLYLSULFKIN-RXN)
   enzyme: adenylyl-sulfate kinase, encoded by SME2.5_00127.1_G00016.1, SME2.5_01443.1_G00001.1, SME2.5_10318.1_G00003.1

Genes (8): SME2.5_25500.1_G00001.1, SME2.5_03071.1_G00002.1, SME2.5_03071.1_G00003.1, SME2.5_30172.1_G00001.1, SME2.5_05729.1_G00002.1, SME2.5_00127.1_G00016.1, SME2.5_01443.1_G00001.1, SME2.5_10318.1_G00003.1
